Penicillin and cephalosporin biosynthesis - Cellulomonas sp. H30R-01
KEGG pathway celh00311
Organism: Cellulomonas sp. H30R-01 (Prokaryotes > Bacteria > Actinomycetota > Cellulomonas)
Projected from a reference pathway through KEGG orthologs, so not all of it need apply to this organism.
Class: Metabolism > Biosynthesis of other secondary metabolites

Reactions:
* Cephalosporin C => Deacetylcephalosporin C. Cephalosporin C + H2O <=> Deacetylcephalosporin C + Acetate (R03062, EC 3.1.1.41). Catalysed by cephalosporin-C deacetylase: GXP71_01015, GXP71_13620.
* Penicillin => 6-Aminopenicillanate. Penicillin + H2O <=> Carboxylate + 6-Aminopenicillanate (R02170, EC 3.5.1.11). Catalysed by penicillin G amidase: GXP71_00355, GXP71_00680.
